One subsystem of 1965230.3 (emmamglass/ProbioticsAndWomensHealth), a genome-scale metabolic model of Saezia sanguinis: 7 reactions and 11 genes.
The model file names no subsystems; reactions are grouped by the subsystem or pathway that their identifiers have in BiGG, VMH, KEGG or MetaCyc, so a group may be only a fragment of its pathway.
The model names genes by KEGG entries, such as pfac:PFJ30894_00494. These are probably homologs, not this organism's own genes.

- BIOT + ATP → Biotinyl-5-AMP + PPi in the cytosol. Biotin:CoA ligase (AMP-forming) (EC 6.2.1.11, 6.3.4.10, 6.3.4.11), encoded by pfac:PFJ30894_00494 or aaa:Acav_4558.
- Apo-[carboxylase] + Biotinyl-5-AMP ⇌ Holo-[carboxylase] + AMP + 2 H+ in the cytosol. Biotinyl-5'-AMP:apo-[carboxylase] ligase (AMP-forming) (EC 6.3.4.10, 6.3.4.11, 6.3.4.15), encoded by pfac:PFJ30894_00494 or aaa:Acav_4558.
- S-Adenosyl-L-methionine + Malonyl-CoA ⇌ Malonyl-CoA methyl ester + S-Adenosyl-homocysteine in the cytosol. S-Adenosyl-L-Methionine:Malonyl-Coa O-Methyltransferase (EC 2.1.1.197), encoded by pbh:AAW51_1094 or bun:Bun01g_30120 or enm:EBS_0238.
- O-[S-(6-methoxycarbonylhexanoyl)pantetheine-4'-phosphoryl]-L-serine(1-) residue + H2O ⇌ 7-Hydroxy-7-oxoheptanoyl-[acyl-carrier protein] + Methanol in the cytosol. Pimelyl-[Acyl-Carrier Protein] Methyl Ester Hydrolase (EC 3.1.1.85), encoded by bxy:BXY_44470 or gsu:GSU2628.
- Pimeloyl-CoA + L-Alanine + H+ ⇌ 8-Amino-7-oxononanoate + CoA + CO2 in the cytosol. 6-Carboxyhexanoyl-Coa:L-Alanine C-Carboxyhexanoyltransferase (Decarboxylating) (EC 2.3.1.47), encoded by buy:D8S85_03470.
- S-Adenosyl-L-methionine + 8-Amino-7-oxononanoate ⇌ S-Adenosyl-4-methylthio-2-oxobutanoate + 7-8-Diaminononanoate in the cytosol. 7,8-diaminonanoate transaminase (EC 2.6.1.62), encoded by ppd:Ppro_1177.
- 7-8-Diaminononanoate + ATP + CO2 → Dethiobiotin + ADP + Phosphate + 3 H+ in the cytosol. 7,8-Diaminononanoate:carbon-dioxide cyclo-ligase (EC 6.3.3.3), encoded by sgl:SG1466 or ald:GFH31_11920.

Genes: pfac:PFJ30894_00494, aaa:Acav_4558, sgl:SG1466, ald:GFH31_11920, pbh:AAW51_1094, bun:Bun01g_30120, enm:EBS_0238, bxy:BXY_44470, gsu:GSU2628, buy:D8S85_03470, ppd:Ppro_1177

Subsystem: Biotin metabolism